# Lipid metabolism > glycerolipid biosynthesis > phosphatidylethanolamine > CDP-ethanolamine pathway > serine decarboxylase

Organism: Musa acuminata
Source: MapMan bin assignment (PLAZA 5.0)

Genes assigned to this bin (3):
- Ma06_g27120
- Ma09_g08470
- Ma10_g10490

Identifier: 5.2.4.1.1
Parent bin: Lipid metabolism > glycerolipid biosynthesis > phosphatidylethanolamine > CDP-ethanolamine pathway
